Cobalamine/B12 biosynthesis in Phnomibacter ginsenosidimutans SB-02

Genome GCF_009740285.1 (Bacteroidota); 2 of 24 orthologous groups present.

- CysG, Uroporphyrinogen-III C-methyltransferase (COG0007; EC 2.1.1.107): GLV81_RS03460 (WP_157476907.1, 284 aa)
- PduO, Cob(II)alamin adenosyltransferase (COG2096; EC 2.5.1.17): GLV81_RS03995 (WP_157477083.1, 186 aa)
Not found in this genome: CobF (COG2243), CobJ (COG1010), CobM (COG2875), CobK (COG2099), CobL (COG2241), CobL (COG2242), CobH (COG2082), CobB (COG1797), CobN (COG1429), CobT2 (COG4547), BtuR (COG2109), CobQ (COG1492), CbiB (COG1270), CobY (COG2266), CobU (COG2087), CobS (COG0368), CbiK (COG4822), SirB (COG2138), CbiG (COG2073), CbiD (COG1903), CobT (COG2038), CbiZ (COG1865)
